A KEGG organism pathway
Organism: Providencia rustigianii (Prokaryotes > Bacteria > Enterobacteria > Providencia)
Derived from the reference map by orthology, which does not show that the pathway is active here.

Reactions
  di-trans,poly-cis-Undecaprenyl diphosphate => di-trans,poly-cis-Undecaprenyl phosphate. di-trans,poly-cis-Undecaprenyl diphosphate + H2O <=> di-trans,poly-cis-Undecaprenyl phosphate + Orthophosphate (R05627, EC 3.6.1.27). Catalysed by undecaprenyl-diphosphatase: ybjG (NCTC6933_01259).
  UDP-N-acetyl-D-glucosamine + di-trans,poly-cis-Undecaprenyl phosphate => N-Acetyl-alpha-D-glucosaminyl-diphospho-ditrans,octacis-undecaprenol. UDP-N-acetyl-D-glucosamine + di-trans,poly-cis-Undecaprenyl phosphate <=> N-Acetyl-alpha-D-glucosaminyl-diphospho-ditrans,octacis-undecaprenol + UMP (R12859, EC 2.7.8.33). Catalysed by UDP-GlcNAc:undecaprenyl-phosphate/decaprenyl-phosphate GlcNAc-1-phosphate transferase: wecA (NCTC6933_03755).

Name of this pathway: Teichoic acid biosynthesis - Providencia rustigianii
KEGG pathway prj00552
Class: Metabolism > Glycan biosynthesis and metabolism
